One subsystem of EMBL GEMs Photobacterium proteolyticum 13 12, a genome-scale metabolic model of Photobacterium proteolyticum 13 12: 3 reactions and 4 genes.
The model file names no subsystems; reactions are grouped by the subsystem or pathway that their identifiers have in BiGG, VMH, KEGG or MetaCyc, so a group may be only a fragment of its pathway.

1. FMNH2 dependent monooxygenase
   Reduced FMN + O2 + Taurine -> Aminoacetaldehyde + FMN + H+ + H2O + Sulfite  (cytosol)

2. Aminoacetaldehyde oxidation
   Aminoacetaldehyde + H2O + NAD+ -> Glycine + 2 H+ + NADH  (cytosol)
   Genes: WP_075766805.1 or WP_075768140.1

3. Sulfite reductase (NADPH2), EC 1.8.1.2
   5 H+ + 3 NADPH + Sulfite -> 3 H2O + Hydrogen sulfide + 3 NADP+  (cytosol)
   Genes: WP_075767903.1 and WP_075767904.1

Genes: WP_075766805.1, WP_075768140.1, WP_075767903.1, WP_075767904.1

Subsystem: Sulfur metabolism